L-methionine biosynthesis via de novo pathway in Pseudobacteroides cellulosolvens ATCC 35603 = DSM 2933

Class: Amino-acid biosynthesis. Proteins placed by automatic annotation (unreviewed entries).

Sub-pathway: L-homoserine from L-aspartate
Step 1 of 3: aspartate kinase (EC 2.7.2.4). Genes: Bccel_0695 (A0A0L6JI90), Bccel_3514 (A0A0L6JRD9)
  L-aspartate + ATP = 4-phospho-L-aspartate + ADP [RHEA:23776]
Step 2 of 3: aspartate-semialdehyde dehydrogenase (EC 1.2.1.11). Genes: asd (Bccel_0698, A0A0L6JIB2)
  L-aspartate 4-semialdehyde + phosphate + NADP(+) = 4-phospho-L-aspartate + NADPH + H(+) [RHEA:24284]
Step 3 of 3: homoserine dehydrogenase (EC 1.1.1.3). Genes: Bccel_3515 (A0A0L6JQY4), Bccel_3936 (A0A0L6JTC0)
  L-homoserine + NADP(+) = L-aspartate 4-semialdehyde + NADPH + H(+) [RHEA:15761]

Sub-pathway: L-methionine from L-homocysteine (MetH route)
Step 1 of 1: methionine synthase (EC 2.1.1.13). Genes: Bccel_1504 (A0A0L6JLK0), Bccel_5564 (A0A0L6JX30)
  (6S)-5-methyl-5,6,7,8-tetrahydrofolate + L-homocysteine = (6S)-5,6,7,8-tetrahydrofolate + L-methionine [RHEA:11172]

Sub-pathway: O-acetyl-L-homoserine from L-homoserine
Step 1 of 1: homoserine O-acetyltransferase (EC 2.3.1.31). Genes: metAA (Bccel_2021, A0A0L6JLR1)
  L-homoserine + acetyl-CoA = O-acetyl-L-homoserine + CoA [RHEA:13701]
